Secondary metabolism > phenolics > flavonoid biosynthesis > flavonol glycosides > flavonol-3-O-rhamnosyltransferase
Zea mays, MapMan bin assignment (PLAZA 5.0)

Identifier: 9.2.2.7.2
Parent bin: Secondary metabolism > phenolics > flavonoid biosynthesis > flavonol glycosides

Genes assigned to this bin (2):
- LOC100217238 (UDP-glycosyltransferase 78D2)
- LOC732800 (UDPG-flavonoid 3-oxy glucosyl transferase)
